Cellulose biosynthesis

Organism: Oryza minuta
Source: Plant Reactome R-OMI-1119314; GO: cellulose biosynthetic process (GO:0030244)

Inferred computationally, by protein orthology, from the curated rice pathway; names of forms and residue numbers follow that pathway's proteins.

Parent pathway: Carbohydrate metabolism

Steps:

Step 1: Cellulose synthase (UDP-forming)
UDP-Glc [cytosol] + (1,4-beta-D-glucan) [plant-type cell wall] → UDP [cytosol] + (1,4-beta-D-glucan) [plant-type cell wall]
Enzyme or catalyst: cellulose synthase [plasma membrane], cellulose synthase (UDP-forming) activity (EC 2.4.1.12)
Where:
  UDP-Glc = UDP-alpha-D-glucose(2-)
  cellulose synthase = any of Homologues of CESA1 - cellulose synthase A1 (LOC_OS05G08370.1), Homologues of CSLD5 - cellulose synthase-like protein D5 (LOC_OS06G22980.1), Homologues of CESA9 - cellulose synthase A9 (LOC_OS09G25490.1)
  Homologues of CESA1 - cellulose synthase A1 (LOC_OS05G08370.1) = any of MiLcomp139492_c0_seq1, MiLcomp137978_c0_seq4, MiLcomp140773_c0_seq2, MiLcomp137978_c0_seq3, MiLcomp140773_c0_seq1, MiLcomp137978_c0_seq2, MiLcomp123438_c0_seq1, MiLcomp137978_c0_seq1, MiLcomp142163_c1_seq1
  Homologues of CSLD5 - cellulose synthase-like protein D5 (LOC_OS06G22980.1) = any of MiLcomp100459_c0_seq1, MiLcomp103349_c0_seq2
  Homologues of CESA9 - cellulose synthase A9 (LOC_OS09G25490.1) = any of MiLcomp138894_c0_seq1, MiLcomp142163_c1_seq2, MiLcomp142163_c1_seq4

Participating genes (14): MiLcomp100459_c0_seq1, MiLcomp103349_c0_seq2, MiLcomp123438_c0_seq1, MiLcomp137978_c0_seq1, MiLcomp137978_c0_seq2, MiLcomp137978_c0_seq3, MiLcomp137978_c0_seq4, MiLcomp138894_c0_seq1, MiLcomp139492_c0_seq1, MiLcomp140773_c0_seq1, MiLcomp140773_c0_seq2, MiLcomp142163_c1_seq1, MiLcomp142163_c1_seq2, MiLcomp142163_c1_seq4